Organism: Celerinatantimonas diazotrophica. Proteins placed by automatic annotation (unreviewed entries).

Sub-pathway: isopentenyl diphosphate from 1-deoxy-D-xylulose 5-phosphate
Step 1 of 6: 1-deoxy-D-xylulose-5-phosphate reductoisomerase (EC 1.1.1.267). Genes: dxr (EV690_2999, A0A4R1JB01)
  2-C-methyl-D-erythritol 4-phosphate + NADP(+) = 1-deoxy-D-xylulose 5-phosphate + NADPH + H(+) [RHEA:13717]
Step 2 of 6: 2-C-methyl-D-erythritol 4-phosphate cytidylyltransferase (EC 2.7.7.60). Genes: ispD (EV690_2906, A0A4R1J9U7)
  2-C-methyl-D-erythritol 4-phosphate + CTP + H(+) = 4-CDP-2-C-methyl-D-erythritol + diphosphate [RHEA:13429]
Step 3 of 6: 4-(cytidine 5'-diphospho)-2-C-methyl-D-erythritol kinase (EC 2.7.1.148). Genes: ispE (EV690_2107, A0A4R1JLX3)
  4-CDP-2-C-methyl-D-erythritol + ATP = 4-CDP-2-C-methyl-D-erythritol 2-phosphate + ADP + H(+) [RHEA:18437]
Step 4 of 6: 2-C-methyl-D-erythritol 2,4-cyclodiphosphate synthase (EC 4.6.1.12). Genes: ispF (EV690_2907, A0A4R1J9C8)
  4-CDP-2-C-methyl-D-erythritol 2-phosphate = 2-C-methyl-D-erythritol 2,4-cyclic diphosphate + CMP [RHEA:23864]
Step 5 of 6: (E)-4-hydroxy-3-methylbut-2-enyl-diphosphate synthase (flavodoxin) (EC 1.17.7.3). Genes: ispG (EV690_0983, A0A4R1K412)
  (2E)-4-hydroxy-3-methylbut-2-enyl diphosphate + oxidized [flavodoxin] + H2O + 2 H(+) = 2-C-methyl-D-erythritol 2,4-cyclic diphosphate + reduced [flavodoxin] [RHEA:43604]
Step 6 of 6: 4-hydroxy-3-methylbut-2-enyl diphosphate reductase (EC 1.17.7.4). Genes: ispH (EV690_3197, A0A4R1J8V6)
  dimethylallyl diphosphate + 2 oxidized [2Fe-2S]-[ferredoxin] + H2O = (2E)-4-hydroxy-3-methylbut-2-enyl diphosphate + 2 reduced [2Fe-2S]-[ferredoxin] + 2 H(+) [RHEA:24825]
  isopentenyl diphosphate + 2 oxidized [2Fe-2S]-[ferredoxin] + H2O = (2E)-4-hydroxy-3-methylbut-2-enyl diphosphate + 2 reduced [2Fe-2S]-[ferredoxin] + 2 H(+) [RHEA:24488]

Pathway: isopentenyl diphosphate biosynthesis via DXP pathway (isoprenoid biosynthesis) in Celerinatantimonas diazotrophica.
